A KEGG organism pathway
Organism: Stenotrophomonas cyclobalanopsidis (Prokaryotes > Bacteria > other Gammaproteobacteria > Stenotrophomonas)
The steps and any description are KEGG's general ones. This genome's genes are matched to them by orthology.
Only part of this genome's gene assignments is listed here.

Reaction sequence 1 (genes listed for only part of it):
(1) Acetyl-CoA + Oxaloacetate <=> Citrate. Citrate + CoA <=> Acetyl-CoA + H2O + Oxaloacetate (R00351, EC 2.3.3.5). Catalysed by 2-methylcitrate synthase: prpC (AB1723_09910).
(2) Citrate <=> cis-Aconitate. Citrate <=> cis-Aconitate + H2O (R01325, EC 4.2.1.3). Catalysed by aconitate hydratase 2 / 2-methylisocitrate dehydratase: acnB (AB1723_05105); aconitate hydratase A / 2-methylisocitrate dehydratase: acnA (AB1723_05070).
(3) cis-Aconitate <=> Isocitrate. Isocitrate <=> cis-Aconitate + H2O (R01900, EC 4.2.1.3). Catalysed by aconitate hydratase 2 / 2-methylisocitrate dehydratase: acnB; aconitate hydratase A / 2-methylisocitrate dehydratase: acnA.
(4) Isocitrate => Glyoxylate. Isocitrate <=> Succinate + Glyoxylate (R00479, EC 4.1.3.1). Catalysed by isocitrate/methylisocitrate lyase: aceA (AB1723_16410).
(5) Acetyl-CoA + Glyoxylate <=> (S)-Malate. (S)-Malate + CoA <=> Acetyl-CoA + H2O + Glyoxylate (R00472, EC 2.3.3.9). Catalysed by malate synthase: aceB (AB1723_16405).
(6) (S)-Malate <=> Oxaloacetate. Reaction R00342.

Further reactions:
Acetyl-CoA => Acetoacetyl-CoA. 2 Acetyl-CoA <=> CoA + Acetoacetyl-CoA (R00238, EC 2.3.1.9). Catalysed by acetyl-CoA C-acetyltransferase: AB1723_16085.
Glycine => L-Serine. 5,10-Methylenetetrahydrofolate + Glycine + H2O <=> Tetrahydrofolate + L-Serine (R00945, EC 2.1.2.1). Catalysed by glycine hydroxymethyltransferase: glyA (AB1723_18380).
Glycine => Ammonia. Glycine + Tetrahydrofolate + NAD+ <=> 5,10-Methylenetetrahydrofolate + Ammonia + CO2 + NADH + H+ (R01221, EC 1.4.1.27). Catalysed by glycine cleavage system P protein (glycine dehydrogenase): gcvP (AB1723_09770); dihydrolipoyl dehydrogenase: lpdA (AB1723_12390), AB1723_17550; glycine cleavage system T protein (aminomethyltransferase): gcvT (AB1723_10120); glycine cleavage system H protein: gcvH (AB1723_10115).
Acetate => Acetyl-CoA. ATP + Acetate + CoA <=> AMP + Diphosphate + Acetyl-CoA (R00235, EC 6.2.1.1). Catalysed by acetyl-CoA synthetase: AB1723_13950.
4-Hydroxy-2-oxoglutarate <=> Pyruvate + Glyoxylate (R00470, EC 4.1.3.42). Catalysed by 2-dehydro-3-deoxyphosphogluconate aldolase / (4S)-4-hydroxy-2-oxoglutarate aldolase: eda (AB1723_03710), eda (AB1723_15530).
N-Formylderivatives => Formate. N-Formyl-L-glutamate + H2O <=> Formate + L-Glutamate (R00525, EC 3.5.1.68). Catalysed by N-formylglutamate deformylase: hutG (AB1723_07460).
N-Formylderivatives => Formate. 10-Formyltetrahydrofolate + H2O <=> Formate + Tetrahydrofolate (R00944, EC 3.5.1.10). Catalysed by formyltetrahydrofolate deformylase: purU (AB1723_16520).

The pathway described above: Glyoxylate and dicarboxylate metabolism - Stenotrophomonas cyclobalanopsidis
KEGG pathway scyc00630
Class: Metabolism > Carbohydrate metabolism

Modules complete in this genome:
Glyoxylate cycle (M00012)
Glycine cleavage system (M00621)
